Ligand: DLL4
Organism: Bos taurus

Receptors in cell-cell communication lists:
NOTCH1: listed by ConnectomeDB2025; inferred from the human pair; PMID 11739188, 16219802, 30289388, 32820046
NOTCH2: listed by ConnectomeDB2025; inferred from the human pair; PMID 30289388, 32820046
NOTCH3: listed by ConnectomeDB2025; inferred from the human pair; PMID 18182388
NOTCH4: listed by ConnectomeDB2025; inferred from the human pair; PMID 12814948, 16219802